One subsystem of EMBL GEMs Actinomyces coleocanis DSM 15436, a genome-scale metabolic model of Actinomyces coleocanis DSM 15436: 8 reactions and 6 genes.
The model file names no subsystems; reactions are grouped by the subsystem or pathway that their identifiers have in BiGG, VMH, KEGG or MetaCyc, so a group may be only a fragment of its pathway.

1. Adenosylhomocysteinase, EC 3.3.1.1
   S-Adenosyl-L-homocysteine + H2O <=> Adenosine + L-Homocysteine  (cytosol)

2. S-adenosylhomocysteine nucleosidase, EC 3.2.2.9
   S-Adenosyl-L-homocysteine + H2O => Adenine + S-Ribosyl-L-homocysteine  (cytosol)
   Genes: WP_050754364.1

3. Cytosine 5 methyltransferase, EC 2.1.1.37
   S-Adenosyl-L-methionine + Cytosine <=> S-Adenosyl-L-homocysteine + H+ + 5-Methylcytosine  (cytosol)

4. Methionine adenosyltransferase, EC 2.5.1.6
   ATP + H2O + L-Methionine => S-Adenosyl-L-methionine + Phosphate + Diphosphate  (cytosol)
   Genes: WP_006546154.1

5. Methionine oxidation (spontaneous)
   Hydrogen peroxide + L-Methionine => H2O + L-Methionine Sulfoxide  (cytosol)
   Genes: none (spontaneous)

6. L-methionine-S-oxide reductase, EC 1.8.4.14
   L-Methionine Sulfoxide + Reduced thioredoxin => H2O + L-Methionine + Oxidized thioredoxin  (cytosol)
   Genes: (WP_006546078.1 and WP_006547027.1) or (WP_006546078.1 and WP_006547287.1)

7. Methionine oxidation 2 (spontaneous)
   Hydrogen peroxide + L-Methionine => H2O + L-methionine-R-sulfoxide  (cytosol)
   Genes: none (spontaneous)

8. L-methionine-R-sulfoxide reductase, EC 1.8.4.14
   L-methionine-R-sulfoxide + Reduced thioredoxin => H2O + L-Methionine + Oxidized thioredoxin  (cytosol)
   Genes: WP_006547323.1 or (WP_006547027.1 and WP_006547323.1) or (WP_006547287.1 and WP_006547323.1)

Genes: WP_050754364.1, WP_006546154.1, WP_006546078.1, WP_006547027.1, WP_006547287.1, WP_006547323.1

Subsystem: Methionine Metabolism